ihGlycopastoris (YeastsModels): ER transport
Organism: Komagataella phaffii GS115
22 reactions.

1. L-Cystine ER transport (r1106)
   L-Cystine_C6H12N2O4S2 [ER] <=> L-Cystine_C6H12N2O4S2 [cytosol]

2. CoA ER transport (r1107)
   CoA_C21H36N7O16P3S [ER] <=> CoA_C21H36N7O16P3S [cytosol]

3. Palmitoyl-CoA ER transport (r1108)
   Palmitoyl-CoA_C37H66N7O17P3S [cytosol] <=> Palmitoyl-CoA_C37H66N7O17P3S [ER]

4. Acetate ER transport (r1109)
   Acetate_C2H4O2 [ER] <=> Acetate_C2H4O2 [cytosol]

5. UMP ER transport (r1110)
   UMP_C9H13N2O9P [ER] => UMP_C9H13N2O9P [cytosol]

6. Orthophosphate ER transport (r1111)
   Orthophosphate_H3O4P [ER] + H+_H [ER] <=> Orthophosphate_H3O4P [cytosol] + H+_H [cytosol]

7. ADP ER transport (r1118)
   ATP_C10H16N5O13P3 [cytosol] + ADP_C10H15N5O10P2 [ER] + H+_H [ER] <=> ADP_C10H15N5O10P2 [cytosol] + H+_H [cytosol] + ATP_C10H16N5O13P3 [ER]

8. ATP ER transport (r1113)
   ATP_C10H16N5O13P3 [cytosol] <=> ATP_C10H16N5O13P3 [ER]

9. ADP ER transport (r1114)
   ADP_C10H15N5O10P2 [cytosol] <=> ADP_C10H15N5O10P2 [ER]

10. H2O ER transport (r1112)
   H2O_H2O [vacuole] <=> H2O_H2O [ER]

11. H2O2 ER transport (r1115)
   H2O2_H2O2 [ER] <=> H2O2_H2O2 [cytosol]

12. 1-Phosphatidyl-D-myo-inositol ER transport (r1116)
   1-Phosphatidyl-D-myo-inositol_C11H17O13PR2 [ER] <=> 1-Phosphatidyl-D-myo-inositol_C11H17O13PR2 [cytosol]

13. CDP ER transport (r1117)
   CDP_C9H15N3O11P2 [ER] <=> CDP_C9H15N3O11P2 [cytosol]

14. UDP-glucose ER transport (r1119)
   UDP-glucose_C15H24N2O17P2 [cytosol] <=> UDP-glucose_C15H24N2O17P2 [ER]

15. GDP-mannose ER transport (r1120)
   GDP-mannose_C16H25N5O16P2 [cytosol] <=> GDP-mannose_C16H25N5O16P2 [ER]

16. CTP ER transport (r1121)
   CTP_C9H16N3O14P3 [cytosol] <=> CTP_C9H16N3O14P3 [ER]

17. M5-DLO FLippase (r2022)
   (GlcNAc)2(Man)4(PP-Dol)1 [cytosol] <=> (GlcNAc)2(Man)4(PP-Dol)1 [ER]

18. MPD FLippase (r2023)
   Dolichyl phosphate D-mannose_C26H47O9P(C5H8)n [cytosol] <=> Dolichyl phosphate D-mannose_C26H47O9P(C5H8)n [ER]

19. Simple dolichyl phosphate diffusion (r2024)
   Dolichyl phosphate_C20H37O4P(C5H8)n [cytosol] <=> Dolichyl phosphate_C20H37O4P(C5H8)n [ER]

20. GPD FLippase (r2030)
   Dolichyl beta-D-glucosyl phosphate_C26H47O9P(C5H8)n [ER] <=> Dolichyl beta-D-glucosyl phosphate_C26H47O9P(C5H8)n [cytosol]

21. D-Glucose ER transport (r2054)
   D-Glucose_C6H12O6 [ER] <=> alpha-D-Glucose_C6H12O6 [cytosol]

22. D-Mannose ER transport (r2072_1)
   D-Mannose_C6H12O6 [ER] <=> D-Mannose_C6H12O6 [cytosol]